Non-homologous end-joining - Carassius gibelio (silver crucian carp)
KEGG pathway cgib03450
Organism: Carassius gibelio (silver crucian carp) (Eukaryotes > Animals > Fishes > Cypriniformes)
Genes are placed on KEGG's reference pathway by orthology. The organism may not use every step.
Class: Genetic Information Processing > Replication and repair

Nonhomologous end joining (NHEJ) eliminates DNA double-strand breaks (DSBs) by direct ligation. NHEJ involves binding of the KU heterodimer to double-stranded DNA ends, recruitment of DNA-PKcs (MRX complex in yeast), processing of ends, and recruitment of the DNA ligase IV (LIG4)-XRCC4 complex, which brings about ligation. A recent study shows that bacteria accomplish NHEJ using just two proteins (Ku and DNA ligase), whereas eukaryotes require many factors. NHEJ repairs DSBs at all stages of the cell cycle, bringing about the ligation of two DNA DSBs without the need for sequence homology, and so is error-prone.

Genes:
  dntt (127969949): DNA nucleotidylexotransferase [K00977; EC 2.7.7.31]
  128025839: DNA nucleotidylexotransferase-like isoform X1 [K00977; EC 2.7.7.31]
  poll (127949609): DNA polymerase lambda [K03512; EC 2.7.7.7, 4.2.99.-]
  polm (127965889): DNA-directed DNA/RNA polymerase mu [K03513; EC 2.7.7.7]
  127946346: flap endonuclease 1 [K04799; EC 3.1.-.-]
  zgc:110269 (127951106): probable flap endonuclease 1 homolog [K04799; EC 3.1.-.-]
  fen1 (128013222): flap endonuclease 1 [K04799; EC 3.1.-.-]
  128027050: probable flap endonuclease 1 homolog isoform X1 [K04799; EC 3.1.-.-]
  prkdc (127962738): DNA-dependent protein kinase catalytic subunit [K06642; EC 2.7.11.1]
  lig4 (127949640): DNA ligase 4 [K10777; EC 6.5.1.1]
  mre11a (127972536): double-strand break repair protein MRE11 isoform X1 [K10865]
  127942197: DNA repair protein RAD50-like isoform X1 [K10866; EC 3.6.-.-]
  127986041: DNA repair protein RAD50-like isoform X1 [K10866; EC 3.6.-.-]
  xrcc6 (127969024): X-ray repair cross-complementing protein 6 [K10884]
  xrcc5 (127965476): X-ray repair cross-complementing protein 5 [K10885]
  127966042: DNA repair protein XRCC4-like [K10886]
  xrcc4 (128020593): DNA repair protein XRCC4 [K10886]
  dclre1c (127956396): protein artemis [K10887; EC 3.1.-.-]
  127959662: non-homologous end-joining factor 1-like isoform X1 [K10980]
  128015351: non-homologous end-joining factor 1-like [K10980]
